Protein lipoylation via endogenous pathway in Breznakibacter xylanolyticus

Class: Protein modification. Proteins placed by automatic annotation (unreviewed entries).

Sub-pathway: protein N(6)-(lipoyl)lysine from octanoyl-[acyl-carrier-protein]
Step 1 of 2: lipoyl(octanoyl) transferase (EC 2.3.1.181). Genes: lipB (LX69_01776, A0A2W7NTP4)
  octanoyl-[ACP] + L-lysyl-[protein] = N(6)-octanoyl-L-lysyl-[protein] + holo-[ACP] + H(+) [RHEA:17665]
Step 2 of 2: lipoyl synthase (EC 2.8.1.8). Genes: lipA (LX69_01775, A0A2W7N8H4)
  [[Fe-S] cluster scaffold protein carrying a second [4Fe-4S](2+) cluster] + N(6)-octanoyl-L-lysyl-[protein] + 2 oxidized [2Fe-2S]-[ferredoxin] + 2 S-adenosyl-L-methionine + 4 H(+) = [[Fe-S] cluster scaffold protein] + N(6)-[(R)-dihydrolipoyl]-L-lysyl-[protein] + 4 Fe(3+) + 2 hydrogen sulfide + 2 5'-deoxyadenosine + 2 L-methionine + 2 reduced [2Fe-2S]-[ferredoxin] [RHEA:16585]
